A KEGG organism pathway
Organism: Microbacterium rhizosphaerae (Prokaryotes > Bacteria > Actinomycetota > Microbacterium)
Projected from a reference pathway through KEGG orthologs, so not all of it need apply to this organism.

## Reaction sequence 1
1. Ammonia => L-Glutamine. ATP + L-Glutamate + Ammonia <=> ADP + Orthophosphate + L-Glutamine (R00253, EC 6.3.1.2). Catalysed by glutamine synthetase: SM116_07335, SM116_09170, glnA (SM116_09200).
2. L-Glutamine => Carbamoyl phosphate. 2 ATP + L-Glutamine + HCO3- + H2O <=> 2 ADP + Orthophosphate + L-Glutamate + Carbamoyl phosphate (R00575, EC 6.3.5.5). Catalysed by carbamoyl-phosphate synthase large subunit: carB (SM116_09670); carbamoyl-phosphate synthase small subunit: carA (SM116_09665).
3. Carbamoyl phosphate => L-Citrulline. Carbamoyl phosphate + L-Ornithine <=> Orthophosphate + L-Citrulline (R01398, EC 2.1.3.3). Catalysed by ornithine carbamoyltransferase: argF (SM116_07210).
4. L-Citrulline => N-(L-Arginino)succinate. ATP + L-Citrulline + L-Aspartate <=> AMP + Diphosphate + N-(L-Arginino)succinate (R01954, EC 6.3.4.5). Catalysed by argininosuccinate synthase: argG (SM116_01100).
5. N-(L-Arginino)succinate => L-Arginine. N-(L-Arginino)succinate <=> Fumarate + L-Arginine (R01086, EC 4.3.2.1). Catalysed by argininosuccinate lyase: argH (SM116_07215).
6. L-Arginine => CO2 + Ammonia. L-Arginine + 2 H2O <=> L-Ornithine + CO2 + 2 Ammonia (R13308, EC 3.5.3.27). Catalysed by arginine dihydrolase: SM116_03535.

## Reaction sequence 2
1. L-Glutamate => N-Acetyl-L-glutamate. Acetyl-CoA + L-Glutamate <=> CoA + N-Acetyl-L-glutamate (R00259, EC 2.3.1.1). Catalysed by amino-acid N-acetyltransferase: SM116_00195; glutamate N-acetyltransferase / amino-acid N-acetyltransferase: argJ (SM116_07195).
2. N-Acetyl-L-glutamate => N-Acetyl-L-glutamate 5-phosphate. ATP + N-Acetyl-L-glutamate <=> ADP + N-Acetyl-L-glutamate 5-phosphate (R02649, EC 2.7.2.8). Catalysed by acetylglutamate kinase: argB (SM116_07200).
3. N-Acetyl-L-glutamate 5-phosphate => N-Acetyl-L-glutamate 5-semialdehyde. N-Acetyl-L-glutamate 5-semialdehyde + Orthophosphate + NADP+ <=> N-Acetyl-L-glutamate 5-phosphate + NADPH + H+ (R03443, EC 1.2.1.38). Catalysed by N-acetyl-gamma-glutamyl-phosphate reductase: argC (SM116_07190).
4. N-Acetyl-L-glutamate 5-semialdehyde => N-Acetylornithine. N-Acetylornithine + 2-Oxoglutarate <=> N-Acetyl-L-glutamate 5-semialdehyde + L-Glutamate (R02283, EC 2.6.1.11). Catalysed by acetylornithine/N-succinyldiaminopimelate aminotransferase: SM116_07205.
5. N-Acetylornithine <=> L-Ornithine. N-Acetylornithine + L-Glutamate <=> L-Ornithine + N-Acetyl-L-glutamate (R02282, EC 2.3.1.35). Catalysed by glutamate N-acetyltransferase / amino-acid N-acetyltransferase: argJ.

## Further reactions
- L-Arginine => L-Ornithine + Urea. L-Arginine + H2O <=> L-Ornithine + Urea (R00551, EC 3.5.3.1). Catalysed by arginase: SM116_06370.
- Ammonia <=> Carbamoyl phosphate. ATP + Ammonia + HCO3- <=> ADP + Carbamoyl phosphate + H2O (R00150, EC 2.7.2.2). Catalysed by carbamate kinase: SM116_07240.
- L-Glutamine => Ammonia. L-Glutamine + H2O <=> L-Glutamate + Ammonia (R00256, EC 3.5.1.2, 6.3.5.5). Catalysed by carbamoyl-phosphate synthase large subunit: carB; carbamoyl-phosphate synthase small subunit: carA; phosphoribosylformylglycinamidine synthase subunit PurQ / glutaminase: purQ (SM116_00935).
- Urea <=> Urea-1-carboxylate. ATP + Urea + HCO3- <=> ADP + Orthophosphate + Urea-1-carboxylate (R00774, EC 6.3.4.6). Catalysed by urea/guanidine carboxylase: uca (SM116_14065).
- Urea-1-carboxylate => CO2. Urea-1-carboxylate + H2O <=> 2 CO2 + 2 Ammonia (R00005, EC 3.5.1.54). Catalysed by allophanate hydrolase: SM116_14060.
- 2-Oxoglutarate => L-Glutamate. L-Alanine + 2-Oxoglutarate <=> Pyruvate + L-Glutamate (R00258, EC 2.6.1.2). Catalysed by alanine-synthesizing transaminase: SM116_06105.
- 2-Oxoglutarate => L-Glutamate. L-Aspartate + 2-Oxoglutarate <=> Oxaloacetate + L-Glutamate (R00355, EC 2.6.1.1). Catalysed by aspartate aminotransferase: SM116_14940.

This pathway is Arginine biosynthesis - Microbacterium rhizosphaerae.
KEGG pathway mrg00220
Class: Metabolism > Amino acid metabolism

## Modules complete in this genome
- Ornithine biosynthesis, glutamate => ornithine (M00028)
- Arginine biosynthesis, ornithine => arginine (M00844)
- Ornithine-ammonia cycle (M00978)
